Protein biosynthesis > ribosome biogenesis > large ribosomal subunit (LSU) > LSU proteome > component RPL14
Phyllostachys edulis, MapMan bin assignment (PLAZA 5.0)

Identifier: 17.1.2.1.15
Parent bin: Protein biosynthesis > ribosome biogenesis > large ribosomal subunit (LSU) > LSU proteome

Genes assigned to this bin (5):
PH02Gene40033 PH02Gene45030 PH02Gene26994 PH02Gene09534 PH02Gene45567
